Protein modification > phosphorylation > STE protein kinase superfamily > protein kinase (MAP4K)
Citrus clementina, MapMan bin assignment (PLAZA 5.0)

Identifier: 18.4.2.3
Parent bin: Protein modification > phosphorylation > STE protein kinase superfamily

Genes assigned to this bin (6):
- LOC18050690 (serine/threonine-protein kinase BLUS1)
- LOC18037505 (serine/threonine-protein kinase BLUS1)
- LOC18046906 (serine/threonine-protein kinase BLUS1)
- LOC18054078 (germinal center kinase 1)
- LOC18045068 (serine/threonine-protein kinase svkA)
- LOC18032140 (serine/threonine-protein kinase BLUS1)
